Riboflavin metabolism - Nocardia terpenica
KEGG pathway ntp00740
Organism: Nocardia terpenica (Prokaryotes > Bacteria > Actinomycetota > Nocardia)
The steps and any description are KEGG's general ones. This genome's genes are matched to them by orthology.
Class: Metabolism > Metabolism of cofactors and vitamins

## Riboflavin biosynthesis, plants and bacteria, GTP => riboflavin/FMN/FAD (module M00125, partly present)
1) GTP => 2,5-Diamino-6-(5-phospho-D-ribosylamino)pyrimidin-4(3H)-one. GTP + 4 H2O <=> Formate + 2,5-Diamino-6-(5-phospho-D-ribosylamino)pyrimidin-4(3H)-one + 2 Orthophosphate (R00425, EC 3.5.4.25). Catalysed by GTP cyclohydrolase II: CRH09_19190, CRH09_36490; 3,4-dihydroxy 2-butanone 4-phosphate synthase / GTP cyclohydrolase II: CRH09_22330.
2) 2,5-Diamino-6-(5-phospho-D-ribosylamino)pyrimidin-4(3H)-one => 5-Amino-6-(5'-phosphoribosylamino)uracil. Reaction R03459. No gene is listed for this step.
3) 5-Amino-6-(5'-phosphoribosylamino)uracil => 5-Amino-6-(5'-phospho-D-ribitylamino)uracil. Reaction R03458. No gene is listed for this step.
4) 5-Amino-6-(5'-phospho-D-ribitylamino)uracil => 5-Amino-6-(1-D-ribitylamino)uracil. Reaction R07280. No gene is listed for this step.
5) New starting compound: D-Ribulose 5-phosphate => L-3,4-Dihydroxybutan-2-one 4-phosphate. D-Ribulose 5-phosphate <=> L-3,4-Dihydroxybutan-2-one 4-phosphate + Formate (R07281, EC 4.1.99.12). Catalysed by 3,4-dihydroxy 2-butanone 4-phosphate synthase / GTP cyclohydrolase II: CRH09_22330.
6) 5-Amino-6-(1-D-ribitylamino)uracil + L-3,4-Dihydroxybutan-2-one 4-phosphate => 6,7-Dimethyl-8-(D-ribityl)lumazine. 5-Amino-6-(1-D-ribitylamino)uracil + L-3,4-Dihydroxybutan-2-one 4-phosphate <=> 6,7-Dimethyl-8-(D-ribityl)lumazine + 2 H2O + Orthophosphate (R04457, EC 2.5.1.78). Catalysed by 6,7-dimethyl-8-ribityllumazine synthase: CRH09_22325.
7) 6,7-Dimethyl-8-(D-ribityl)lumazine => Riboflavin. 2 6,7-Dimethyl-8-(D-ribityl)lumazine <=> Riboflavin + 5-Amino-6-(1-D-ribitylamino)uracil (R00066, EC 2.5.1.9). Catalysed by riboflavin synthase: CRH09_22335.
8) Riboflavin => FMN. ATP + Riboflavin <=> ADP + FMN (R00549, EC 2.7.1.26). Catalysed by riboflavin kinase / FMN adenylyltransferase: CRH09_25815.
9) FMN => FAD. ATP + FMN <=> Diphosphate + FAD (R00161, EC 2.7.7.2). Catalysed by riboflavin kinase / FMN adenylyltransferase: CRH09_25815.

## Further reactions
FMN => Reduced FMN. Reduced FMN + NADP+ <=> FMN + NADPH + H+ (R05706, EC 1.5.1.38). Catalysed by FMN reductase: CRH09_02050, ssuE (CRH09_08315).

## Compounds on the reference map, across all species
FAD; GTP; FMN; D-Ribulose 5-phosphate; Dimethylallyl diphosphate; Riboflavin; Ribitol; Reduced riboflavin; 5-Amino-6-(5'-phosphoribosylamino)uracil; 2,5-Diamino-6-(5-phospho-D-ribosylamino)pyrimidin-4(3H)-one; FADH2; Prenol; Lumichrome; Reduced FMN; Dimethylbenzimidazole; 6,7-Dimethyl-8-(D-ribityl)lumazine; 5-Amino-6-(5'-phospho-D-ribitylamino)uracil; 5-Amino-6-(1-D-ribitylamino)uracil; 7-Hydroxy-6-methyl-8-ribityllumazine; L-3,4-Dihydroxybutan-2-one 4-phosphate; 2-Amino-5-formylamino-6-(5-phospho-D-ribosylamino)pyrimidin-4(3H)-one; 2,5-Diamino-6-(5-phospho-D-ribitylamino)pyrimidin-4(3H)-one; Dimethylallyl phosphate; Prenylated FMNH2

## Related pathways
Pentose phosphate pathway; Pentose and glucuronate interconversions; Purine metabolism; Porphyrin metabolism; Terpenoid backbone biosynthesis
